AGORA2 Bacteroides uniformis ERR2230141: NAD metabolism
Organism: Bacteroides uniformis ERR2230141
15 reactions and 13 genes.

- L-aspartate + H2O + O2 → Hydrogen peroxide + Ammonium + Oxaloacetate in the cytosol. L-aspartate oxidase (EC 1.4.3.16), encoded by ERR2230141.contigs.RAST.CDS.606.
- L-aspartate + Fumarate → H+ + Iminoaspartate + Succinate in the cytosol. L-aspartate oxidase (EC 1.4.3.16), no gene assigned.
- Dihydroxyacetone phosphate + Iminoaspartate → 2 H2O + phosphate + quinolinate(2-) in the cytosol. quinolinate synthase (EC 4.1.99.-), encoded by ERR2230141.contigs.RAST.CDS.595.
- 2 H+ + 5-Phospho-alpha-D-ribose 1-diphosphate + quinolinate(2-) → CO2 + Nicotinate D-ribonucleotide + Diphosphate in the cytosol. Nicotinate-Nucleotide Diphosphorylase (Carboxylating) (EC 2.4.2.19), encoded by ERR2230141.contigs.RAST.CDS.1849.
- ATP + H+ + Nicotinate D-ribonucleotide → Deamino-NAD+ + Diphosphate in the cytosol. Nicotinate-Nucleotide Adenylyltransferase (EC 2.7.7.1, 2.7.7.18), encoded by ERR2230141.contigs.RAST.CDS.4050.
- ATP + Deamino-NAD+ + Ammonium → AMP + H+ + NAD+ + Diphosphate in the cytosol. NAD synthase (nh3) (EC 6.3.1.5, 6.3.5.1), encoded by ERR2230141.contigs.RAST.CDS.2570.
- ATP + Deamino-NAD+ + L-glutamine + H2O → AMP + L-glutamate + H+ + NAD+ + Diphosphate in the cytosol. NAD Synthase (Glutamine-Hydrolysing) (EC 6.3.5.1), encoded by ERR2230141.contigs.RAST.CDS.2570.
- 5,6-Dimethylbenzimidazole + Nicotinate D-ribonucleotide → N1-(5-Phospho-alpha-D-ribosyl)-5,6-dimethylbenzimidazole + H+ + Nicotinate in the cytosol. Nicotinate-nucleotide dimethylbenzimidazole phosphoribosyltransferase (EC 2.4.2.21), encoded by ERR2230141.contigs.RAST.CDS.963.
- H+ + Nicotinate + 5-Phospho-alpha-D-ribose 1-diphosphate → Nicotinate D-ribonucleotide + Diphosphate in the cytosol. NAPRTase (EC 2.4.2.11), encoded by ERR2230141.contigs.RAST.CDS.951.
- H2O + Nicotinate D-ribonucleotide → Nicotinate D-ribonucleoside + phosphate in the cytosol. Nicotinate D-Ribonucleotide Phosphohydrolase (EC 3.1.3.-, 3.1.3.5), encoded by ERR2230141.contigs.RAST.CDS.3724 or ERR2230141.contigs.RAST.CDS.158 or ERR2230141.contigs.RAST.CDS.3725.
- H+ + Nicotinate + alpha-D-Ribose 1-phosphate ⇌ Nicotinate D-ribonucleoside + phosphate in the cytosol. nucleotide phosphatase (EC 2.4.2.1), encoded by ERR2230141.contigs.RAST.CDS.2692 or ERR2230141.contigs.RAST.CDS.20.
- L-aspartate + O2 → Hydrogen peroxide + H+ + Iminoaspartate in the cytosol. L-aspartate oxidase (EC 1.4.3.16), encoded by ERR2230141.contigs.RAST.CDS.606.
- ATP + NAD+ → ADP + H+ + NADP+ in the cytosol. NAD Kinase (EC 2.7.1.23), encoded by ERR2230141.contigs.RAST.CDS.770.
- dTTP + NAD+ → dTDP + H+ + NADP+ in the cytosol. NAD kinase (dTTP) (EC 2.7.1.23), encoded by ERR2230141.contigs.RAST.CDS.770.
- phosphate + N-Ribosylnicotinamide ⇌ H+ + Nicotinamide + alpha-D-Ribose 1-phosphate in the cytosol. Purine-Nucleoside Phosphorylase (EC 2.4.2.-, 2.4.2.1), encoded by ERR2230141.contigs.RAST.CDS.2692 or ERR2230141.contigs.RAST.CDS.20.